Organism: Candidatus Phycorickettsia trachydisci, genome GCF_003015145.1 (Alphaproteobacteria); 13 of 15 orthologous groups of one pathway present.

- NuoB, NADH:ubiquinone oxidoreductase 20 kD subunit (chain B) or related Fe-S oxidoreductase (COG0377; EC 7.1.1.2): phytr_RS01815 (WP_106874190.1, 160 aa)
  a ubiquinone + NADH + 5 H(+)(in) = a ubiquinol + NAD(+) + 4 H(+)(out)
- NuoD, NADH:ubiquinone oxidoreductase 49 kD subunit (chain D) (COG0649; EC 7.1.1.2): phytr_RS01675 (WP_106874164.1, 395 aa)
  a ubiquinone + NADH + 5 H(+)(in) = a ubiquinol + NAD(+) + 4 H(+)(out)
- NuoK, NADH:ubiquinone oxidoreductase subunit 11 or 4L (chain K) (COG0713; EC 7.1.1.2): phytr_RS03005 (WP_106874411.1, 98 aa)
  a ubiquinone + NADH + 5 H(+)(in) = a ubiquinol + NAD(+) + 4 H(+)(out)
- NuoA, NADH:ubiquinone oxidoreductase subunit 3 (chain A) (COG0838; EC 7.1.1.2): phytr_RS01820 (WP_106874191.1, 117 aa)
  a ubiquinone + NADH + 5 H(+)(in) = a ubiquinol + NAD(+) + 4 H(+)(out)
- NuoJ, NADH:ubiquinone oxidoreductase subunit 6 (chain J) (COG0839; EC 7.1.1.2): phytr_RS03010 (WP_106874412.1, 201 aa)
  a ubiquinone + NADH + 5 H(+)(in) = a ubiquinol + NAD(+) + 4 H(+)(out)
- NuoC, NADH:ubiquinone oxidoreductase 27 kD subunit (chain C) (COG0852; EC 7.1.1.2): phytr_RS01810 (WP_106874189.1, 201 aa)
  a ubiquinone + NADH + 5 H(+)(in) = a ubiquinol + NAD(+) + 4 H(+)(out)
- NuoH, NADH:ubiquinone oxidoreductase subunit 1 (chain H) (COG1005; EC 7.1.1.2): phytr_RS03020 (WP_106874414.1, 330 aa)
  a ubiquinone + NADH + 5 H(+)(in) = a ubiquinol + NAD(+) + 4 H(+)(out)
- NuoN, NADH:ubiquinone oxidoreductase subunit 2 (chain N) (COG1007; EC 7.1.1.2): phytr_RS02990 (WP_106874408.1, 460 aa)
  a ubiquinone + NADH + 5 H(+)(in) = a ubiquinol + NAD(+) + 4 H(+)(out)
- NuoM, NADH:ubiquinone oxidoreductase subunit 4 (chain M) (COG1008; EC 7.1.1.2): phytr_RS02995 (WP_106874409.1, 483 aa)
  a ubiquinone + NADH + 5 H(+)(in) = a ubiquinol + NAD(+) + 4 H(+)(out)
- NuoL, Membrane H+-translocase/NADH:ubiquinone oxidoreductase subunit 5 (chain L)/Multisubunit Na+/H+ antiporter, MnhA subunit (COG1009; EC 7.1.1.2): phytr_RS03000 (WP_106874410.1, 603 aa)
  a ubiquinone + NADH + 5 H(+)(in) = a ubiquinol + NAD(+) + 4 H(+)(out)
- NuoG, NADH dehydrogenase/NADH:ubiquinone oxidoreductase 75 kD subunit (chain G) (COG1034; EC 7.1.1.2): phytr_RS03025 (WP_106874415.1, 663 aa)
  a ubiquinone + NADH + 5 H(+)(in) = a ubiquinol + NAD(+) + 4 H(+)(out)
- NuoI, Formate hydrogenlyase subunit 6/NADH:ubiquinone oxidoreductase 23 kD subunit (chain I) (COG1143; EC 7.1.1.2): phytr_RS03015 (WP_106874413.1, 159 aa)
  a ubiquinone + NADH + 5 H(+)(in) = a ubiquinol + NAD(+) + 4 H(+)(out)
- NuoE, NADH:ubiquinone oxidoreductase 24 kD subunit (chain E) (COG1905; EC 7.1.1.2): phytr_RS01680 (WP_106874165.1, 161 aa)
  a ubiquinone + NADH + 5 H(+)(in) = a ubiquinol + NAD(+) + 4 H(+)(out)
Not found in this genome: NuoF (COG1894), NDUFA12 (COG3761)

Pathway or system: NADH dehydrogenase.
